KDO(2)-lipid A biosynthesis in Shewanella sediminis HAW-EB3

Class: Glycolipid biosynthesis. Proteins placed by automatic annotation (unreviewed entries).

Sub-pathway: KDO(2)-lipid A from CMP-3-deoxy-D-manno-octulosonate and lipid IV(A)
Step 3 of 4: Kdo2-lipid IVA acyltransferase (EC 2.3.1.241). Genes: lpxL (Ssed_3813, A8FZZ4)
  an alpha-Kdo-(2->4)-alpha-Kdo-(2->6)-lipid IVA + a fatty acyl-[ACP] = an alpha-Kdo-(2->4)-alpha-Kdo-(2->6)-(acyl)-lipid IVA + holo-[ACP] [RHEA:69396]
Step 4 of 4: acyl-Kdo2-lipid IVA acyltransferase (EC 2.3.1.243). Genes: lpxM (Ssed_2595, A8FWH9)
  an alpha-Kdo-(2->4)-alpha-Kdo-(2->6)-(acyl)-lipid IVA + a fatty acyl-[ACP] = an alpha-Kdo-(2->4)-alpha-Kdo-(2->6)-lipid A + holo-[ACP] [RHEA:69400]

Not placed at a step:
Other members. Genes: acpP (Ssed_2623, A8FWK7)
